A KEGG organism pathway
Organism: Vulpes vulpes (red fox) (Eukaryotes > Animals > Mammals > Carnivora)
Projected from a reference pathway through KEGG orthologs, so not all of it need apply to this organism.

## Genes
  AMPD1 (112916827): LOW QUALITY PROTEIN: AMP deaminase 1 [K01490; EC 3.5.4.6]
  AMPD2 (112918270): AMP deaminase 2 isoform X1 [K01490; EC 3.5.4.6]
  AMPD3 (112927068): AMP deaminase 3 isoform X1 [K01490; EC 3.5.4.6]
  112910077: sodium/potassium-transporting ATPase subunit alpha-2 [K01539; EC 7.2.2.13]
  112910081: sodium/potassium-transporting ATPase subunit alpha-4 [K01539; EC 7.2.2.13]
  ATP1A1 (112916773): sodium/potassium-transporting ATPase subunit alpha-1 [K01539; EC 7.2.2.13]
  ATP1A3 (112931443): sodium/potassium-transporting ATPase subunit alpha-3 [K01539; EC 7.2.2.13]
  ATP1B1 (112923490): sodium/potassium-transporting ATPase subunit beta-1 [K01540]
  ATP1B2 (112924852): sodium/potassium-transporting ATPase subunit beta-2 [K01540]
  ATP1B4 (112934460): protein ATP1B4 isoform X1 [K01540]
  ATP1B3 (112934973): sodium/potassium-transporting ATPase subunit beta-3 [K01540]
  ENO2 (112917327): gamma-enolase [K01689; EC 4.2.1.11]
  ENO1 (112924673): alpha-enolase [K01689; EC 4.2.1.11]
  ENO3 (112924788): beta-enolase isoform X1 [K01689; EC 4.2.1.11]
  FMN2 (112923511): formin 2 [K02184]
  DAAM2 (112913964): disheveled-associated activator of morphogenesis 2 isoform X1 [K04512]
  DAAM1 (112921381): disheveled-associated activator of morphogenesis 1 isoform X1 [K04512]
  COMP (112913266): cartilage oligomeric matrix protein [K04659]
  THBS3 (112918914): thrombospondin-3 [K04659]
  THBS4 (112919585): thrombospondin-4 [K04659]
  THBS2 (112922696): thrombospondin-2 [K04659]
  DCN (112914904): decorin [K04660]
  LAMA1 (112925240): laminin subunit alpha-1 [K05637]
  LAMA2 (112930944): laminin subunit alpha-2 [K05637]
  ACTG1 (112920888): LOW QUALITY PROTEIN: actin, cytoplasmic 2 [K05692]
  ACTB (112929326): LOW QUALITY PROTEIN: actin, cytoplasmic 1 [K05692]
  VCL (112924618): vinculin isoform X1 [K05700]
  FN1 (112922455): fibronectin [K05717]
  ITGB1 (112921568): integrin beta-1 [K05719]
  MYL1 (112922591): myosin light chain 1/3, skeletal muscle isoform isoform X1 [K05738]
  DIAPH1 (112934560): diaphanous 1 [K05740]
  DIAPH2 (112910223): diaphanous 2 [K05741]
  DIAPH3 (112928075): diaphanous 3 [K05745]
  TNNC1 (112910492): troponin C, slow skeletal and cardiac muscles isoform X1 [K05865]
  SPTAN1 (112927943): spectrin alpha, non-erythrocytic (fodrin) [K06114]
  SPTBN1 (112915402): spectrin beta, non-erythrocytic 1/4/5 [K06115]
  SPTBN5 (112919864): spectrin beta, non-erythrocytic 1/4/5 [K06115]
  SPTBN4 (112928295): spectrin beta, non-erythrocytic 1/4/5 [K06115]
  COL1A1 (112917855): collagen alpha-1(I) chain [K06236]
  COL1A2 (112923896): collagen alpha-2(I) chain [K06236]
  COL4A3 (112925468): collagen alpha-3(IV) chain [K06237]
  COL4A4 (112925530): collagen alpha-4(IV) chain isoform X1 [K06237]
  COL4A2 (112927466): collagen alpha-2(IV) chain [K06237]
  COL4A1 (112927467): collagen alpha-1(IV) chain [K06237]
  COL4A5 (112932053): collagen alpha-5(IV) chain isoform X1 [K06237]
  COL4A6 (112932054): collagen alpha-6(IV) chain isoform X1 [K06237]
  COL6A3 (112908780): collagen alpha-3(VI) chain isoform X1 [K06238]
  COL6A1 (112909516): collagen alpha-1(VI) chain [K06238]
  COL6A2 (112909551): collagen alpha-2(VI) chain [K06238]
  COL6A5 (112932527): collagen alpha-5(VI) chain [K06238]
  COL6A6 (112932531): collagen alpha-6(VI) chain [K06238]
  112932544: collagen alpha-4(VI) chain-like [K06238]
  AGRN (112926137): agrin [K06254]
  HSPG2 (112929713): basement membrane-specific heparan sulfate proteoglycan core protein [K06255]
  DAG1 (112911464): dystroglycan 1 [K06265]
  TLN2 (112922522): talin-2 isoform X1 [K06271]
  TLN1 (112930840): talin-1 isoform X1 [K06271]
  ZYX (112934838): zyxin [K06273]
  ITGA2B (112910659): integrin alpha-IIb [K06476]
  ITGA1 (112933765): integrin alpha-1 [K06480]
  ITGA2 (112933797): integrin alpha-2 [K06481]
  ITGA3 (112917850): integrin alpha-3 [K06482]
  ITGA4 (112934860): integrin alpha-4 [K06483]
  ITGA5 (112911311): integrin alpha-5 [K06484]
  ITGA6 (112916402): integrin alpha-6 isoform X1 [K06485]
  ITGAV (112931084): integrin alpha-V [K06487]
  ITGB3 (112920636): integrin beta-3 [K06493]
  ITGB4 (112920800): integrin beta-4 isoform X1 [K06525]
  ITGA7 (112922416): integrin alpha-7 isoform X1 [K06583]
  ITGA8 (112933056): integrin alpha-8 [K06584]
  ITGA9 (112921662): integrin alpha-9 [K06585]
  ITGA10 (112907711): integrin alpha-10 isoform X1 [K06586]
  ITGA11 (112931099): integrin alpha-11 [K06587]
  ITGB5 (112913510): integrin beta-5 [K06588]
  ITGB6 (112916473): integrin beta-6 isoform X1 [K06589]
  ITGB7 (112921264): integrin beta-7 [K06590]
  ITGB8 (112915730): integrin beta-8 isoform X1 [K06591]
  VCAN (112915516): versican core protein [K06793]
  FBN1 (112919888): fibrillin 1 [K06825]
  NID2 (112921433): nidogen (entactin) [K06826]
  NID1 (112927371): nidogen (entactin) [K06826]
  DSG2 (112918773): desmoglein 2 [K07597]
  DSC2 (112918771): desmocollin-2 [K07601]
  VIM (112932963): vimentin [K07606]
  DES (112922515): desmin [K07610]
  LMNB1 (112917121): lamin B [K07611]
  LMNB2 (112935537): lamin B [K07611]
  BGN (112911475): biglycan [K08118]
  COL9A2 (112908232): LOW QUALITY PROTEIN: collagen alpha-2(IX) chain [K08131]
  COL9A1 (112914112): collagen alpha-1(IX) chain [K08131]
  COL9A3 (112932157): collagen alpha-3(IX) chain isoform X1 [K08131]
  CAPN3 (112919983): calpain-3 isoform X1 [K08573; EC 3.4.22.54]
  ANK2 (112931022): ankyrin-2 [K09255]
  ANK3 (112931058): ankyrin-3 [K09259]
  112913093: tropomyosin 3 [K09290]
  TPM3 (112918879): tropomyosin alpha-3 chain isoform X1 [K09290]
  CSRP3 (112911551): cysteine and glycine-rich protein [K09377]
  CSRP2 (112915061): cysteine and glycine-rich protein [K09377]
  CSRP1 (112934550): cysteine and glycine-rich protein [K09377]
  JUP (112910756): junction plakoglobin [K10056]
  MYL2 (112935243): myosin regulatory light chain 2, ventricular/cardiac muscle isoform [K10351]
  MYH11 (112923351): myosin-11 isoform X1 [K10352]
  MYH10 (112924883): myosin-10 isoform X1 [K10352]
  MYH9 (112929085): myosin-9 isoform X1 [K10352]
  MYH14 (112931466): myosin-14 isoform X1 [K10352]
  ACTA1 (112927392): actin, alpha skeletal muscle [K10354]
  CAPZA1 (112907972): F-actin-capping protein subunit alpha-1 [K10364]
  112911677: LOW QUALITY PROTEIN: F-actin-capping protein subunit alpha-1-like [K10364]
  CAPZA3 (112917542): F-actin-capping protein subunit alpha-3 [K10364]
  CAPZA2 (112929898): F-actin-capping protein subunit alpha-2 [K10364]
  CAPZB (112929814): F-actin-capping protein subunit beta isoform X1 [K10365]
  DMD (112919089): dystrophin [K10366]
  TMOD4 (112907703): tropomodulin [K10370]
  TMOD2 (112915528): tropomodulin [K10370]
  TMOD3 (112915752): tropomodulin [K10370]
  TMOD1 (112930888): tropomodulin [K10370]
  TNNI1 (112934542): troponin I, slow skeletal muscle [K10371]
  TNNT1 (112909381): troponin T, slow skeletal muscle [K10372]
  TPM1 (112922859): tropomyosin alpha-1 chain isoform X1 [K10373]
  112914127: tropomyosin 2 [K10374]
  TPM2 (112930822): tropomyosin beta chain isoform X1 [K10374]
  TPM4 (112913137): tropomyosin alpha-4 chain isoform X1 [K10375]
  112920713: tropomyosin 4 [K10375]
  DSP (112920561): desmoplakin isoform X1 [K10381]
  PLEC (112911185): plectin [K10388]
  TRIM54 (112908516): tripartite motif-containing protein 54 [K10653]
  TRIM55 (112931822): tripartite motif-containing protein 55 [K10654]
  TRIM63 (112931727): E3 ubiquitin-protein ligase TRIM63 isoform X1 [K10655; EC 2.3.2.27]
  TNNC2 (112931912): troponin C, skeletal muscle [K12042]
  TNNI2 (112923957): troponin I, fast skeletal muscle [K12043]
  TNNI3 (112909344): troponin I, cardiac muscle [K12044]
  TNNT2 (112934536): troponin T, cardiac muscle isoform X1 [K12045]
  TNNT3 (112923958): troponin T, fast skeletal muscle isoform X1 [K12046]
  ACTC1 (112919920): actin, alpha cardiac muscle 1 [K12314]
  ACTG2 (112916733): actin, gamma-enteric smooth muscle [K12315]
  MYBPC1 (112930686): myosin-binding protein C, slow-type [K12557]
  MYBPC2 (112931271): myosin-binding protein C, fast-type [K12558]
  SGCD (112926861): delta-sarcoglycan [K12563]
  SGCG (112918610): gamma-sarcoglycan [K12564]
  SGCA (112917854): alpha-sarcoglycan [K12565]
  SGCB (112933351): beta-sarcoglycan [K12566]
  TTN (112916359): titin isoform X1 [K12567; EC 2.7.11.1]
  MYBPC3 (112923986): myosin-binding protein C, cardiac-type [K12568]
  EMD (112911493): emerin [K12569]
  LMNA (112918941): lamin A/C [K12641]
  PKP2 (112921047): plakophilin 2 [K12642]
  MYL3 (112913253): myosin light chain 3 [K12749]
  MYL4 (112920591): myosin light chain 4 [K12750]
  MYL5 (112918704): myosin light chain 5 [K12753]
  MYL7 (112911687): myosin regulatory light chain 2, atrial isoform [K12754]
  MYL9 (112928190): myosin regulatory light polypeptide 9 [K12755]
  MYL11 (112929344): myosin regulatory light chain 2, skeletal muscle isoform [K12758]
  ELN (112935718): elastin [K14211]
  FHL1 (112911353): four and a half LIM domains protein 1 [K14365]
  FHL2 (112915129): four and a half LIM domains protein 2 [K14380]
  SDC2 (112931326): syndecan-2 [K16336]
  SDC3 (112931699): syndecan 3 [K16337]
  SDC4 (112920070): syndecan 4 [K16338]
  THBS1 (112919933): thrombospondin-1 [K16857]
  FBLN2 (112914457): fibulin-2 isoform X1 [K17307]
  FBLN1 (112933987): fibulin-1 isoform X1 [K17307]
  OBSCN (112911988): obscurin [K17531; EC 2.7.11.1]
  MYH7 (112926472): myosin heavy chain 6/7 [K17751]
  MYH6 (112926516): myosin heavy chain 6/7 [K17751]
  NEB (112926898): nebulin [K18267]
  SYNE1 (112919530): nesprin-1 [K19326]
  SYNE2 (112921346): nesprin-2 isoform X1 [K19346]
  SUN2 (112908734): SUN domain-containing protein 2 isoform X1 [K19347]
  SUN1 (112929284): SUN domain-containing protein 1 isoform X1 [K19347]
  LBR (112923567): lamin-B receptor [K19532; EC 1.3.1.70]
  COL3A1 (112911907): collagen type III alpha [K19720]
  COL5A1 (112906931): collagen type V/XI/XXIV/XXVII, alpha [K19721]
  COL5A3 (112909756): collagen type V/XI/XXIV/XXVII, alpha [K19721]
  COL5A2 (112911909): collagen type V/XI/XXIV/XXVII, alpha [K19721]
  COL11A2 (112913872): collagen type V/XI/XXIV/XXVII, alpha [K19721]
  COL11A1 (112918356): collagen type V/XI/XXIV/XXVII, alpha [K19721]
  COL27A1 (112923088): collagen type V/XI/XXIV/XXVII, alpha [K19721]
  COL24A1 (112924496): collagen type V/XI/XXIV/XXVII, alpha [K19721]
  112909181: PDZ and LIM domain protein 5/6/7 [K19867]
  LDB3 (112925177): PDZ and LIM domain protein 5/6/7 [K19867]
  PDLIM7 (112925432): PDZ and LIM domain protein 5/6/7 [K19867]
  PDLIM5 (112932631): PDZ and LIM domain protein 5/6/7 [K19867]
  MYOT (112921949): myotilin [K19875]
  TCAP (112917783): telethonin [K19879]
  ACTN3 (112924209): alpha-actinin-3 isoform X1 [K21073]
  ACTN2 (112927379): alpha-actinin-2 isoform X1 [K21073]
  ANKRD1 (112917591): ankyrin repeat domain-containing protein 1 [K21433]
  ANKRD2 (112914404): ankyrin repeat domain-containing protein 2 [K21434]
  ANKRD23 (112915191): ankyrin repeat domain-containing protein 23 [K21438]
  SYNE3 (112907337): nesprin-3 [K21761]
  MYPN (112928314): myopalladin [K22028]
  LMOD3 (112913231): leiomodin [K22030]
  LMOD1 (112934564): leiomodin [K22030]
  LMOD2 (112935098): leiomodin [K22030]
  SSPN (112917204): sarcospan [K22194]
  FBN3 (112909661): fibrillin 2/3 [K23342]
  FBN2 (112917092): fibrillin 2/3 [K23342]
  PDLIM1 (112914040): PDZ and LIM domain protein 1/2/3/4 [K23353]
  PDLIM4 (112917088): PDZ and LIM domain protein 1/2/3/4 [K23353]
  PDLIM2 (112926817): PDZ and LIM domain protein 1/2/3/4 [K23353]
  PDLIM3 (112934752): PDZ and LIM domain protein 1/2/3/4 [K23353]
  SPTBN2 (112924201): spectrin beta, non-erythrocytic 2 [K23932]
  FMNL1 (112910692): formic-like protein [K23957]
  FMNL3 (112921116): formic-like protein [K23957]
  FMNL2 (112926899): formic-like protein [K23957]
  SNTA1 (112928160): alpha-syntrophin [K24063]
  SNTB1 (112916016): beta-syntrophin [K24064]
  SNTB2 (112929467): beta-syntrophin [K24064]
  SYNPO2 (112930976): synaptopodin-2 [K24066]
  MYH15 (112913681): myosin-15 [K24220]
  112924745: myosin heavy chain 1/2/3/4/8/13/7B/15 [K24220]
  112924895: myosin heavy chain 1/2/3/4/8/13/7B/15 [K24220]
  MYH8 (112924896): myosin-8 isoform X1 [K24220]
  112924897: myosin heavy chain 1/2/3/4/8/13/7B/15 [K24220]
  112924899: myosin heavy chain 1/2/3/4/8/13/7B/15 [K24220]
  112924900: myosin heavy chain 1/2/3/4/8/13/7B/15 [K24220]
  MYH7B (112928222): myosin-7B isoform X1 [K24220]
  FHL3 (112914654): four and a half LIM domains protein 3 [K24414]
  NRAP (112914665): nebulin-related-anchoring protein [K24421]
  MYBPHL (112918256): myosin-binding protein H [K24494]
  MYBPH (112934575): myosin-binding protein H [K24494]
  MYOM1 (112925262): myomesin [K24495]
  MYOM3 (112930132): myomesin [K24495]
  MYOM2 (112934482): myomesin [K24495]
  NEBL (112931131): nebulette [K25865]
  MYOZ3 (112927238): myozenin-3 [K26050]
  DTNA (112918815): dystrobrevin alpha [K26998]
  SGCE (112923900): epsilon-sarcoglycan [K27061]
  XIRP2 (112916571): xin actin-binding repeat-containing protein [K27381]
  XIRP1 (112921552): xin actin-binding repeat-containing protein [K27381]
  CKM (112931359): creatine kinase M-type isoform X1 [K27382; EC 2.7.3.2]
  FLNC (112928910): filamin-C [K27393]
  TMEM43 (112914453): transmembrane protein 43 [K27488]

The pathway described above: Cytoskeleton in muscle cells - Vulpes vulpes (red fox)
KEGG pathway vvp04820
Class: Cellular Processes > Cell motility
